One subsystem of EMBL GEMs Hyphomonas beringensis 25B14 1, a genome-scale metabolic model of Hyphomonas beringensis 25B14 1: 18 reactions and 5 genes.
The model file names no subsystems; reactions are grouped by the subsystem or pathway that their identifiers have in BiGG, VMH, KEGG or MetaCyc, so a group may be only a fragment of its pathway.

reaction | equation | compartment | EC | gene rule | PMID
3OXOADPt LPAREN ex RPAREN | 3-Oxoadipate [extracellular space] <=> 3-Oxoadipate [periplasm] | several | - | - | -
4-hydroxybenzaldehyde transport via diffusion (extracellular to periplasm) | 4-Hydroxybenzaldehyde [extracellular space] <=> 4-Hydroxybenzaldehyde [periplasm] | several | - | WP_034796524.1 | -
Benzaldehyde transport via diffusion (Extra-organism to periplasm) | Benzaldehyde [periplasm] <=> Benzaldehyde [extracellular space] | several | - | WP_034796524.1 | -
Benzoate transport via diffusion (extracellular to periplasm) | Benzoate [extracellular space] <=> Benzoate [periplasm] | several | - | WP_034796524.1 | -
Catechol transport via diffusion  extracellular to periplasm | Catechol [extracellular space] <=> Catechol [periplasm] | several | - | - | -
Conyferyl alcohol transport via diffusion  extracellular to periplasm | Coniferol [extracellular space] <=> Coniferol [periplasm] | several | - | - | -
Fe-enterobactin transport via ton system (extracellular) | Fe-enterobactin [extracellular space] + H+ [periplasm] => H+ [cytosol] + Fe-enterobactin [periplasm] | several | - | - | -
Guanine transport via diffusion (extracellular to periplasm) | Guanine [extracellular space] <=> Guanine [periplasm] | several | - | WP_034796524.1 | -
4-hydroxyphenylacetate transport via diffusion (extracellular to periplasm) | 4-Hydroxyphenylacetate [extracellular space] <=> 4-Hydroxyphenylacetate [periplasm] | several | - | - | -
KDO(2)-lipid IV A transport via vector (periplasm to extracellular) | KDO(2)-lipid IV(A) [periplasm] => KDO(2)-lipid IV(A) [extracellular space] | several | - | - | -
Oxalate:Formate antiporter (extracellular to periplasm) | Oxalate [extracellular space] <=> Oxalate [periplasm] | several | - | WP_034796524.1 | -
Salmochelin S4 Fe III transport via ton system extracellular | H+ [periplasm] + Salmochelin-S4-Fe-III [extracellular space] => H+ [cytosol] + Salmochelin-S4-Fe-III [periplasm] | several | - | - | -
Toluene  outer membrane porin transport | Toluene [extracellular space] <=> Toluene [periplasm] | several | - | WP_034796524.1 | -
Vanillin transport via diffusion  extracellular to periplasm | Vanillin [extracellular space] <=> Vanillin [periplasm] | several | - | - | -
Novobiocin transport via diffusion (extracellular to periplasm) | Novobiocin [extracellular space] <=> Novobiocin [periplasm] | several | - | none (spontaneous) | -
Novobiocin transport via TolC system | H+ [periplasm] + Novobiocin [periplasm] => H+ [cytosol] + Novobiocin [extracellular space] | several | - | (WP_034793865.1 and WP_034794614.1 and WP_034794617.1) or (WP_034794614.1 and WP_034794617.1 and WP_051600980.1) | -
Rifampin transport via diffusion (extracellular to periplasm) | Rifampin [extracellular space] <=> Rifampin [periplasm] | several | - | none (spontaneous) | -
Rifampin transport via TolC system | H+ [periplasm] + Rifampin [periplasm] => H+ [cytosol] + Rifampin [extracellular space] | several | - | (WP_034793865.1 and WP_034794614.1 and WP_034794617.1) or (WP_034794614.1 and WP_034794617.1 and WP_051600980.1) | -

Genes: WP_034796524.1, WP_034793865.1, WP_034794614.1, WP_034794617.1, WP_051600980.1

Subsystem: Transport, Outer Membrane